A KEGG organism pathway
Organism: Aminobacter sp. MSH1 (Prokaryotes > Bacteria > Alphaproteobacteria > Aminobacter)
Derived from the reference map by orthology, which does not show that the pathway is active here.

Reaction sequence 1
(1) Acetyl-[acyl-carrier protein] + Malonyl-[acyl-carrier protein] => Acetoacetyl-[acp]. Acetyl-[acyl-carrier protein] + Malonyl-[acyl-carrier protein] <=> Acetoacetyl-[acp] + CO2 + Acyl-carrier protein (R04355, EC 2.3.1.179, 2.3.1.41). Catalysed by 3-oxoacyl-[acyl-carrier-protein] synthase I: fabB (CO731_00012), CO731_03483; 3-oxoacyl-[acyl-carrier-protein] synthase II: fabF_2 (CO731_03039), fabF_3 (CO731_03040), fabF_4 (CO731_04206).
(2) Acetoacetyl-[acp] <=> (3R)-3-Hydroxybutanoyl-[acyl-carrier protein]. (3R)-3-Hydroxybutanoyl-[acyl-carrier protein] + NADP+ <=> Acetoacetyl-[acp] + NADPH + H+ (R04533, EC 1.1.1.100). Catalysed by 3-oxoacyl-[acyl-carrier protein] reductase: fabG_5 (CO731_01764), fabG_8 (CO731_03281), fabG_10 (CO731_04208), gno_2 (CO731_04262), tsaC1 (CO731_04800).
(3) (3R)-3-Hydroxybutanoyl-[acyl-carrier protein] <=> But-2-enoyl-[acyl-carrier protein]. (3R)-3-Hydroxybutanoyl-[acyl-carrier protein] <=> But-2-enoyl-[acyl-carrier protein] + H2O (R04428, EC 4.2.1.59). Catalysed by 3-hydroxyacyl-[acyl-carrier protein] dehydratase / trans-2-decenoyl-[acyl-carrier protein] isomerase: fabA (CO731_00011); 3-hydroxyacyl-[acyl-carrier-protein] dehydratase: fabZ (CO731_03353).
(4) But-2-enoyl-[acyl-carrier protein] <=> Butyryl-[acp]. Butyryl-[acp] + NAD+ <=> But-2-enoyl-[acyl-carrier protein] + NADH + H+ (R04429, EC 1.3.1.9). Catalysed by enoyl-[acyl-carrier protein] reductase I: fabI_1 (CO731_00013), fabI_2 (CO731_04581). Alternatively: Butyryl-[acp] + NADP+ <=> But-2-enoyl-[acyl-carrier protein] + NADPH + H+ (R04430, EC 1.3.1.10). Catalysed by enoyl-[acyl-carrier protein] reductase I: fabI_1, fabI_2.
(5) Butyryl-[acp] + Malonyl-[acyl-carrier protein] => 3-Oxohexanoyl-[acp]. Butyryl-[acp] + Malonyl-[acyl-carrier protein] <=> 3-Oxohexanoyl-[acp] + CO2 + Acyl-carrier protein (R04952, EC 2.3.1.179, 2.3.1.41). Catalysed by 3-oxoacyl-[acyl-carrier-protein] synthase I: fabB, CO731_03483; 3-oxoacyl-[acyl-carrier-protein] synthase II: fabF_2, fabF_3, fabF_4.
(6) 3-Oxohexanoyl-[acp] <=> (3R)-3-Hydroxyhexanoyl-[acyl-carrier protein]. (3R)-3-Hydroxyhexanoyl-[acyl-carrier protein] + NADP+ <=> 3-Oxohexanoyl-[acp] + NADPH + H+ (R04953, EC 1.1.1.100). Catalysed by 3-oxoacyl-[acyl-carrier protein] reductase: fabG_5, fabG_8, fabG_10, gno_2, tsaC1.
(7) (3R)-3-Hydroxyhexanoyl-[acyl-carrier protein] <=> trans-Hex-2-enoyl-[acp]. (3R)-3-Hydroxyhexanoyl-[acyl-carrier protein] <=> trans-Hex-2-enoyl-[acp] + H2O (R04954, EC 4.2.1.59). Catalysed by 3-hydroxyacyl-[acyl-carrier protein] dehydratase / trans-2-decenoyl-[acyl-carrier protein] isomerase: fabA; 3-hydroxyacyl-[acyl-carrier-protein] dehydratase: fabZ.
(8) trans-Hex-2-enoyl-[acp] <=> Hexanoyl-[acp]. Hexanoyl-[acp] + NAD+ <=> trans-Hex-2-enoyl-[acp] + NADH + H+ (R04955, EC 1.3.1.9). Catalysed by enoyl-[acyl-carrier protein] reductase I: fabI_1, fabI_2. Alternatively: Hexanoyl-[acp] + NADP+ <=> trans-Hex-2-enoyl-[acp] + NADPH + H+ (R04956, EC 1.3.1.10). Catalysed by enoyl-[acyl-carrier protein] reductase I: fabI_1, fabI_2.
(9) Hexanoyl-[acp] + Malonyl-[acyl-carrier protein] => 3-Oxooctanoyl-[acp]. Hexanoyl-[acp] + Malonyl-[acyl-carrier protein] <=> 3-Oxooctanoyl-[acp] + CO2 + Acyl-carrier protein (R04957, EC 2.3.1.179, 2.3.1.41). Catalysed by 3-oxoacyl-[acyl-carrier-protein] synthase I: fabB, CO731_03483; 3-oxoacyl-[acyl-carrier-protein] synthase II: fabF_2, fabF_3, fabF_4.
(10) 3-Oxooctanoyl-[acp] <=> (3R)-3-Hydroxyoctanoyl-[acyl-carrier protein]. (3R)-3-Hydroxyoctanoyl-[acyl-carrier protein] + NADP+ <=> 3-Oxooctanoyl-[acp] + NADPH + H+ (R04536, EC 1.1.1.100). Catalysed by 3-oxoacyl-[acyl-carrier protein] reductase: fabG_5, fabG_8, fabG_10, gno_2, tsaC1.
(11) (3R)-3-Hydroxyoctanoyl-[acyl-carrier protein] <=> trans-Oct-2-enoyl-[acp]. (3R)-3-Hydroxyoctanoyl-[acyl-carrier protein] <=> trans-Oct-2-enoyl-[acp] + H2O (R04537, EC 4.2.1.59). Catalysed by 3-hydroxyacyl-[acyl-carrier protein] dehydratase / trans-2-decenoyl-[acyl-carrier protein] isomerase: fabA; 3-hydroxyacyl-[acyl-carrier-protein] dehydratase: fabZ.
(12) trans-Oct-2-enoyl-[acp] <=> Octanoyl-[acp]. Octanoyl-[acp] + NAD+ <=> trans-Oct-2-enoyl-[acp] + NADH + H+ (R04958, EC 1.3.1.9). Catalysed by enoyl-[acyl-carrier protein] reductase I: fabI_1, fabI_2. Alternatively: Octanoyl-[acp] + NADP+ <=> trans-Oct-2-enoyl-[acp] + NADPH + H+ (R04959, EC 1.3.1.10). Catalysed by enoyl-[acyl-carrier protein] reductase I: fabI_1, fabI_2.
(13) Octanoyl-[acp] + Malonyl-[acyl-carrier protein] => 3-Oxodecanoyl-[acp]. Octanoyl-[acp] + Malonyl-[acyl-carrier protein] <=> 3-Oxodecanoyl-[acp] + CO2 + Acyl-carrier protein (R04960, EC 2.3.1.179, 2.3.1.41). Catalysed by 3-oxoacyl-[acyl-carrier-protein] synthase I: fabB, CO731_03483; 3-oxoacyl-[acyl-carrier-protein] synthase II: fabF_2, fabF_3, fabF_4.
(14) 3-Oxodecanoyl-[acp] <=> (3R)-3-Hydroxydecanoyl-[acyl-carrier protein]. (3R)-3-Hydroxydecanoyl-[acyl-carrier protein] + NADP+ <=> 3-Oxodecanoyl-[acp] + NADPH (R04534, EC 1.1.1.100). Catalysed by 3-oxoacyl-[acyl-carrier protein] reductase: fabG_5, fabG_8, fabG_10, gno_2, tsaC1.
(15) (3R)-3-Hydroxydecanoyl-[acyl-carrier protein] <=> trans-Dec-2-enoyl-[acp]. (3R)-3-Hydroxydecanoyl-[acyl-carrier protein] <=> trans-Dec-2-enoyl-[acp] + H2O (R04535, EC 4.2.1.59). Catalysed by 3-hydroxyacyl-[acyl-carrier protein] dehydratase / trans-2-decenoyl-[acyl-carrier protein] isomerase: fabA; 3-hydroxyacyl-[acyl-carrier-protein] dehydratase: fabZ.
(16) trans-Dec-2-enoyl-[acp] <=> Decanoyl-[acp]. Decanoyl-[acp] + NAD+ <=> trans-Dec-2-enoyl-[acp] + NADH + H+ (R04961, EC 1.3.1.9). Catalysed by enoyl-[acyl-carrier protein] reductase I: fabI_1, fabI_2. Alternatively: Decanoyl-[acp] + NADP+ <=> trans-Dec-2-enoyl-[acp] + NADPH + H+ (R04962, EC 1.3.1.10). Catalysed by enoyl-[acyl-carrier protein] reductase I: fabI_1, fabI_2.
(17) Decanoyl-[acp] + Malonyl-[acyl-carrier protein] => 3-Oxododecanoyl-[acp]. Decanoyl-[acp] + Malonyl-[acyl-carrier protein] <=> 3-Oxododecanoyl-[acp] + CO2 + Acyl-carrier protein (R04963, EC 2.3.1.179, 2.3.1.41). Catalysed by 3-oxoacyl-[acyl-carrier-protein] synthase I: fabB, CO731_03483; 3-oxoacyl-[acyl-carrier-protein] synthase II: fabF_2, fabF_3, fabF_4.
(18) 3-Oxododecanoyl-[acp] <=> (3R)-3-Hydroxydodecanoyl-[acyl-carrier protein]. (3R)-3-Hydroxydodecanoyl-[acyl-carrier protein] + NADP+ <=> 3-Oxododecanoyl-[acp] + NADPH + H+ (R04964, EC 1.1.1.100). Catalysed by 3-oxoacyl-[acyl-carrier protein] reductase: fabG_5, fabG_8, fabG_10, gno_2, tsaC1.
(19) (3R)-3-Hydroxydodecanoyl-[acyl-carrier protein] <=> trans-Dodec-2-enoyl-[acp]. (3R)-3-Hydroxydodecanoyl-[acyl-carrier protein] <=> trans-Dodec-2-enoyl-[acp] + H2O (R04965, EC 4.2.1.59). Catalysed by 3-hydroxyacyl-[acyl-carrier protein] dehydratase / trans-2-decenoyl-[acyl-carrier protein] isomerase: fabA; 3-hydroxyacyl-[acyl-carrier-protein] dehydratase: fabZ.
(20) trans-Dodec-2-enoyl-[acp] <=> Dodecanoyl-[acyl-carrier protein]. Dodecanoyl-[acyl-carrier protein] + NAD+ <=> trans-Dodec-2-enoyl-[acp] + NADH + H+ (R04724, EC 1.3.1.9). Catalysed by enoyl-[acyl-carrier protein] reductase I: fabI_1, fabI_2. Alternatively: Dodecanoyl-[acyl-carrier protein] + NADP+ <=> trans-Dodec-2-enoyl-[acp] + NADPH + H+ (R04725, EC 1.3.1.10). Catalysed by enoyl-[acyl-carrier protein] reductase I: fabI_1, fabI_2.
(21) Dodecanoyl-[acyl-carrier protein] + Malonyl-[acyl-carrier protein] => 3-Oxotetradecanoyl-[acp]. Dodecanoyl-[acyl-carrier protein] + Malonyl-[acyl-carrier protein] <=> 3-Oxotetradecanoyl-[acp] + CO2 + Acyl-carrier protein (R04726, EC 2.3.1.179, 2.3.1.41). Catalysed by 3-oxoacyl-[acyl-carrier-protein] synthase I: fabB, CO731_03483; 3-oxoacyl-[acyl-carrier-protein] synthase II: fabF_2, fabF_3, fabF_4.
(22) 3-Oxotetradecanoyl-[acp] <=> (3R)-3-Hydroxytetradecanoyl-[acyl-carrier protein]. (3R)-3-Hydroxytetradecanoyl-[acyl-carrier protein] + NADP+ <=> 3-Oxotetradecanoyl-[acp] + NADPH + H+ (R04566, EC 1.1.1.100). Catalysed by 3-oxoacyl-[acyl-carrier protein] reductase: fabG_5, fabG_8, fabG_10, gno_2, tsaC1.
(23) (3R)-3-Hydroxytetradecanoyl-[acyl-carrier protein] <=> trans-Tetradec-2-enoyl-[acp]. (3R)-3-Hydroxytetradecanoyl-[acyl-carrier protein] <=> trans-Tetradec-2-enoyl-[acp] + H2O (R04568, EC 4.2.1.59). Catalysed by 3-hydroxyacyl-[acyl-carrier protein] dehydratase / trans-2-decenoyl-[acyl-carrier protein] isomerase: fabA; 3-hydroxyacyl-[acyl-carrier-protein] dehydratase: fabZ.
(24) trans-Tetradec-2-enoyl-[acp] <=> Tetradecanoyl-[acp]. Tetradecanoyl-[acp] + NAD+ <=> trans-Tetradec-2-enoyl-[acp] + NADH + H+ (R04966, EC 1.3.1.9). Catalysed by enoyl-[acyl-carrier protein] reductase I: fabI_1, fabI_2. Alternatively: Tetradecanoyl-[acp] + NADP+ <=> trans-Tetradec-2-enoyl-[acp] + NADPH + H+ (R04967, EC 1.3.1.10). Catalysed by enoyl-[acyl-carrier protein] reductase I: fabI_1, fabI_2.
(25) Tetradecanoyl-[acp] + Malonyl-[acyl-carrier protein] => 3-Oxohexadecanoyl-[acp]. Tetradecanoyl-[acp] + Malonyl-[acyl-carrier protein] <=> 3-Oxohexadecanoyl-[acp] + CO2 + Acyl-carrier protein (R04968, EC 2.3.1.179, 2.3.1.41). Catalysed by 3-oxoacyl-[acyl-carrier-protein] synthase I: fabB, CO731_03483; 3-oxoacyl-[acyl-carrier-protein] synthase II: fabF_2, fabF_3, fabF_4.
(26) 3-Oxohexadecanoyl-[acp] <=> (3R)-3-Hydroxypalmitoyl-[acyl-carrier protein]. (3R)-3-Hydroxypalmitoyl-[acyl-carrier protein] + NADP+ <=> 3-Oxohexadecanoyl-[acp] + NADPH + H+ (R04543, EC 1.1.1.100). Catalysed by 3-oxoacyl-[acyl-carrier protein] reductase: fabG_5, fabG_8, fabG_10, gno_2, tsaC1.
(27) (3R)-3-Hydroxypalmitoyl-[acyl-carrier protein] <=> trans-Hexadec-2-enoyl-[acp]. (3R)-3-Hydroxypalmitoyl-[acyl-carrier protein] <=> trans-Hexadec-2-enoyl-[acp] + H2O (R04544, EC 4.2.1.59). Catalysed by 3-hydroxyacyl-[acyl-carrier protein] dehydratase / trans-2-decenoyl-[acyl-carrier protein] isomerase: fabA; 3-hydroxyacyl-[acyl-carrier-protein] dehydratase: fabZ.
(28) trans-Hexadec-2-enoyl-[acp] <=> Hexadecanoyl-[acp]. Hexadecanoyl-[acp] + NAD+ <=> trans-Hexadec-2-enoyl-[acp] + NADH + H+ (R04969, EC 1.3.1.9). Catalysed by enoyl-[acyl-carrier protein] reductase I: fabI_1, fabI_2. Alternatively: Hexadecanoyl-[acp] + NADP+ <=> trans-Hexadec-2-enoyl-[acp] + NADPH + H+ (R04970, EC 1.3.1.10). Catalysed by enoyl-[acyl-carrier protein] reductase I: fabI_1, fabI_2.

Reaction sequence 2 (genes listed for only part of it)
(1) Acetyl-CoA <=> Malonyl-CoA. ATP + Acetyl-CoA + HCO3- <=> ADP + Orthophosphate + Malonyl-CoA (R00742, EC 6.4.1.2). Catalysed by acetyl-CoA carboxylase, biotin carboxylase subunit: accC (CO731_03784); acetyl-CoA carboxylase carboxyl transferase subunit alpha: accA (CO731_01693); acetyl-CoA carboxylase carboxyl transferase subunit beta: accD (CO731_00888); acetyl-CoA carboxylase biotin carboxyl carrier protein: accB (CO731_03783).
(2) Malonyl-CoA => Malonyl-[acyl-carrier protein]. Malonyl-CoA + Acyl-carrier protein <=> CoA + Malonyl-[acyl-carrier protein] (R01626, EC 2.3.1.39). Catalysed by [acyl-carrier-protein] S-malonyltransferase: fabD (CO731_04209).
(3) From the substrate of step 1: Acetyl-CoA => Acetyl-[acyl-carrier protein]. Reaction R01624. No gene is listed for this step.
(4) Acetyl-[acyl-carrier protein] + Malonyl-[acyl-carrier protein] => Acetoacetyl-[acp]. Reaction R04355 (fabB, CO731_03483, fabF_2, fabF_3, fabF_4), as in step 1 of reaction sequence 1.
Alternative to steps 3-4: Acetyl-CoA + Malonyl-[acyl-carrier protein] => Acetoacetyl-[acp]. Acetyl-CoA + Malonyl-[acyl-carrier protein] <=> Acetoacetyl-[acp] + CoA + CO2 (R10707, EC 2.3.1.180). Catalysed by 3-oxoacyl-[acyl-carrier-protein] synthase III: fabH_2 (CO731_03907), fabH_3 (CO731_03954).

Further reactions
Hexadecanoic acid => Palmitoyl-CoA. ATP + Hexadecanoic acid + CoA <=> AMP + Palmitoyl-CoA + Diphosphate (R01280, EC 6.2.1.3). Catalysed by long-chain-fatty-acid---CoA ligase: CO731_00605, lcfB_2 (CO731_04039), fadD_2 (CO731_05143).
Acyl-[acyl-carrier protein] + Malonyl-[acyl-carrier protein] => 3-Oxoacyl-[acyl-carrier protein]. Acyl-[acyl-carrier protein] + Malonyl-[acyl-carrier protein] <=> 3-Oxoacyl-[acyl-carrier protein] + CO2 + Acyl-carrier protein (R02768, EC 2.3.1.179, 2.3.1.41). Catalysed by 3-oxoacyl-[acyl-carrier-protein] synthase I: fabB, CO731_03483; 3-oxoacyl-[acyl-carrier-protein] synthase II: fabF_2, fabF_3, fabF_4.
3-Oxoacyl-[acyl-carrier protein] <=> (3R)-3-Hydroxyacyl-[acyl-carrier protein]. (3R)-3-Hydroxyacyl-[acyl-carrier protein] + NADP+ <=> 3-Oxoacyl-[acyl-carrier protein] + NADPH + H+ (R02767, EC 1.1.1.100). Catalysed by 3-oxoacyl-[acyl-carrier protein] reductase: fabG_5, fabG_8, fabG_10, gno_2, tsaC1.
(3R)-3-Hydroxyacyl-[acyl-carrier protein] <=> trans-2,3-Dehydroacyl-[acyl-carrier protein]. (3R)-3-Hydroxyacyl-[acyl-carrier protein] <=> trans-2,3-Dehydroacyl-[acyl-carrier protein] + H2O (R10208, EC 4.2.1.59). Catalysed by 3-hydroxyacyl-[acyl-carrier protein] dehydratase / trans-2-decenoyl-[acyl-carrier protein] isomerase: fabA; 3-hydroxyacyl-[acyl-carrier-protein] dehydratase: fabZ.
trans-2,3-Dehydroacyl-[acyl-carrier protein] <=> Acyl-[acyl-carrier protein]. Acyl-[acyl-carrier protein] + NAD+ <=> trans-2,3-Dehydroacyl-[acyl-carrier protein] + NADH + H+ (R01403, EC 1.3.1.9). Catalysed by enoyl-[acyl-carrier protein] reductase I: fabI_1, fabI_2.
trans-2,3-Dehydroacyl-[acyl-carrier protein] <=> Acyl-[acyl-carrier protein]. Acyl-[acyl-carrier protein] + NADP+ <=> trans-2,3-Dehydroacyl-[acyl-carrier protein] + NADPH + H+ (R01404, EC 1.3.1.10). Catalysed by enoyl-[acyl-carrier protein] reductase I: fabI_1, fabI_2.
Hexadecanoyl-[acp] + Malonyl-[acyl-carrier protein] => 3-Oxostearoyl-[acp]. Hexadecanoyl-[acp] + Malonyl-[acyl-carrier protein] <=> 3-Oxostearoyl-[acp] + Acyl-carrier protein + CO2 (R07762, EC 2.3.1.179, 2.3.1.41). Catalysed by 3-oxoacyl-[acyl-carrier-protein] synthase I: fabB, CO731_03483; 3-oxoacyl-[acyl-carrier-protein] synthase II: fabF_2, fabF_3, fabF_4.
3-Oxostearoyl-[acp] <=> (3R)-3-Hydroxyoctadecanoyl-[acyl-carrier protein]. 3-Oxostearoyl-[acp] + NADPH + H+ <=> (3R)-3-Hydroxyoctadecanoyl-[acyl-carrier protein] + NADP+ (R07763, EC 1.1.1.100). Catalysed by 3-oxoacyl-[acyl-carrier protein] reductase: fabG_5, fabG_8, fabG_10, gno_2, tsaC1.
(3R)-3-Hydroxyoctadecanoyl-[acyl-carrier protein] <=> (2E)-Octadecenoyl-[acp]. (3R)-3-Hydroxyoctadecanoyl-[acyl-carrier protein] <=> (2E)-Octadecenoyl-[acp] + H2O (R07764, EC 2.3.1.-, 4.2.1.-). Catalysed by 3-hydroxyacyl-[acyl-carrier-protein] dehydratase: fabZ.
(2E)-Octadecenoyl-[acp] <=> Octadecanoyl-[acyl-carrier protein]. (2E)-Octadecenoyl-[acp] + NADH + H+ <=> Octadecanoyl-[acyl-carrier protein] + NAD+ (R07765, EC 1.3.1.9). Catalysed by enoyl-[acyl-carrier protein] reductase I: fabI_1, fabI_2.
trans-Dec-2-enoyl-[acp] <=> cis-Dec-3-enoyl-[acp] (R07639, EC 5.3.3.14). Catalysed by 3-hydroxyacyl-[acyl-carrier protein] dehydratase / trans-2-decenoyl-[acyl-carrier protein] isomerase: fabA.
Long-chain fatty acid => Long-chain acyl-CoA. ATP + Long-chain fatty acid + CoA <=> AMP + Diphosphate + Long-chain acyl-CoA (R00390, EC 6.2.1.3). Catalysed by long-chain-fatty-acid---CoA ligase: CO731_00605, lcfB_2, fadD_2.

This pathway is Fatty acid biosynthesis - Aminobacter sp. MSH1.
KEGG pathway amih00061
Class: Metabolism > Lipid metabolism

Modules complete in this genome
beta-Oxidation, acyl-CoA synthesis (M00086)
Fatty acid biosynthesis, initiation (M00082)
Fatty acid biosynthesis, elongation (M00083)
